Pentose phosphate pathway in Campylobacter devanensis

Class: Carbohydrate degradation. Proteins placed by automatic annotation (unreviewed entries).

Sub-pathway: D-glyceraldehyde 3-phosphate and beta-D-fructose 6-phosphate from D-ribose 5-phosphate and D-xylulose 5-phosphate (non-oxidative stage)
Step 2 of 3: transaldolase (EC 2.2.1.2). Genes: tal (CIGN_0410, A0A1X9SR36)
  D-sedoheptulose 7-phosphate + D-glyceraldehyde 3-phosphate = D-erythrose 4-phosphate + beta-D-fructose 6-phosphate [RHEA:17053]
